Pathway: Cyanoamino acid metabolism - Mycoavidus sp. B2-EB
KEGG pathway myco00460
Organism: Mycoavidus sp. B2-EB (Prokaryotes > Bacteria > Betaproteobacteria > Mycoavidus)
The steps and any description are KEGG's general ones. This genome's genes are matched to them by orthology.
Class: Metabolism > Metabolism of other amino acids

[Reactions]
* L-Asparagine => L-Aspartate. L-Asparagine + H2O <=> L-Aspartate + Ammonia (R00485, EC 3.5.1.1). Catalysed by L-asparaginase: ansB (MPB2EB_0677).
* Glycine <=> L-Serine. 5,10-Methylenetetrahydrofolate + Glycine + H2O <=> Tetrahydrofolate + L-Serine (R00945, EC 2.1.2.1). Catalysed by glycine hydroxymethyltransferase: glyA1 (MPB2EB_1238).
